A KEGG organism pathway
Organism: Brettanomyces bruxellensis (Eukaryotes > Fungi > Ascomycetes > Pichiomycetes)
Projected from a reference pathway through KEGG orthologs, so not all of it need apply to this organism.

Reaction sequence 1
1) Acetyl-[acyl-carrier protein] + Malonyl-[acyl-carrier protein] => Acetoacetyl-[acp]. Acetyl-[acyl-carrier protein] + Malonyl-[acyl-carrier protein] <=> Acetoacetyl-[acp] + CO2 + Acyl-carrier protein (R04355, EC 2.3.1.179, 2.3.1.86). Catalysed by fatty acid synthase subunit alpha, fungi type: FAS2 (BRETT_000610); 3-oxoacyl-[acyl-carrier-protein] synthase II: BRETT_003965.
2) Acetoacetyl-[acp] <=> (3R)-3-Hydroxybutanoyl-[acyl-carrier protein]. (3R)-3-Hydroxybutanoyl-[acyl-carrier protein] + NADP+ <=> Acetoacetyl-[acp] + NADPH + H+ (R04533, EC 1.1.1.100, 2.3.1.86). Catalysed by 3-oxoacyl-[acyl-carrier protein] reductase: BRETT_000239; fatty acid synthase subunit alpha, fungi type: FAS2.
3) (3R)-3-Hydroxybutanoyl-[acyl-carrier protein] <=> But-2-enoyl-[acyl-carrier protein]. (3R)-3-Hydroxybutanoyl-[acyl-carrier protein] <=> But-2-enoyl-[acyl-carrier protein] + H2O (R04428, EC 2.3.1.86, 4.2.1.-). Catalysed by fatty acid synthase subunit beta, fungi type: FAS1_1 (BRETT_004505), FAS1_2 (BRETT_004531); 3-hydroxyacyl-thioester dehydratase, fungi type: BRETT_000083.
4) But-2-enoyl-[acyl-carrier protein] <=> Butyryl-[acp]. Butyryl-[acp] + NADP+ <=> But-2-enoyl-[acyl-carrier protein] + NADPH + H+ (R04430, EC 2.3.1.86, 1.3.1.-). Catalysed by fatty acid synthase subunit beta, fungi type: FAS1_1, FAS1_2; mitochondrial enoyl-[acyl-carrier protein] reductase / trans-2-enoyl-CoA reductase: BRETT_000650.
5) Butyryl-[acp] + Malonyl-[acyl-carrier protein] => 3-Oxohexanoyl-[acp]. Butyryl-[acp] + Malonyl-[acyl-carrier protein] <=> 3-Oxohexanoyl-[acp] + CO2 + Acyl-carrier protein (R04952, EC 2.3.1.179, 2.3.1.86). Catalysed by fatty acid synthase subunit alpha, fungi type: FAS2; 3-oxoacyl-[acyl-carrier-protein] synthase II: BRETT_003965.
6) 3-Oxohexanoyl-[acp] <=> (3R)-3-Hydroxyhexanoyl-[acyl-carrier protein]. (3R)-3-Hydroxyhexanoyl-[acyl-carrier protein] + NADP+ <=> 3-Oxohexanoyl-[acp] + NADPH + H+ (R04953, EC 1.1.1.100, 2.3.1.86). Catalysed by 3-oxoacyl-[acyl-carrier protein] reductase: BRETT_000239; fatty acid synthase subunit alpha, fungi type: FAS2.
7) (3R)-3-Hydroxyhexanoyl-[acyl-carrier protein] <=> trans-Hex-2-enoyl-[acp]. (3R)-3-Hydroxyhexanoyl-[acyl-carrier protein] <=> trans-Hex-2-enoyl-[acp] + H2O (R04954, EC 2.3.1.86, 4.2.1.-). Catalysed by fatty acid synthase subunit beta, fungi type: FAS1_1, FAS1_2; 3-hydroxyacyl-thioester dehydratase, fungi type: BRETT_000083.
8) trans-Hex-2-enoyl-[acp] <=> Hexanoyl-[acp]. Hexanoyl-[acp] + NADP+ <=> trans-Hex-2-enoyl-[acp] + NADPH + H+ (R04956, EC 2.3.1.86, 1.3.1.-). Catalysed by fatty acid synthase subunit beta, fungi type: FAS1_1, FAS1_2; mitochondrial enoyl-[acyl-carrier protein] reductase / trans-2-enoyl-CoA reductase: BRETT_000650.
9) Hexanoyl-[acp] + Malonyl-[acyl-carrier protein] => 3-Oxooctanoyl-[acp]. Hexanoyl-[acp] + Malonyl-[acyl-carrier protein] <=> 3-Oxooctanoyl-[acp] + CO2 + Acyl-carrier protein (R04957, EC 2.3.1.179, 2.3.1.86). Catalysed by fatty acid synthase subunit alpha, fungi type: FAS2; 3-oxoacyl-[acyl-carrier-protein] synthase II: BRETT_003965.
10) 3-Oxooctanoyl-[acp] <=> (3R)-3-Hydroxyoctanoyl-[acyl-carrier protein]. (3R)-3-Hydroxyoctanoyl-[acyl-carrier protein] + NADP+ <=> 3-Oxooctanoyl-[acp] + NADPH + H+ (R04536, EC 1.1.1.100, 2.3.1.86). Catalysed by 3-oxoacyl-[acyl-carrier protein] reductase: BRETT_000239; fatty acid synthase subunit alpha, fungi type: FAS2.
11) (3R)-3-Hydroxyoctanoyl-[acyl-carrier protein] <=> trans-Oct-2-enoyl-[acp]. (3R)-3-Hydroxyoctanoyl-[acyl-carrier protein] <=> trans-Oct-2-enoyl-[acp] + H2O (R04537, EC 2.3.1.86, 4.2.1.-). Catalysed by fatty acid synthase subunit beta, fungi type: FAS1_1, FAS1_2; 3-hydroxyacyl-thioester dehydratase, fungi type: BRETT_000083.
12) trans-Oct-2-enoyl-[acp] <=> Octanoyl-[acp]. Octanoyl-[acp] + NADP+ <=> trans-Oct-2-enoyl-[acp] + NADPH + H+ (R04959, EC 2.3.1.86, 1.3.1.-). Catalysed by fatty acid synthase subunit beta, fungi type: FAS1_1, FAS1_2; mitochondrial enoyl-[acyl-carrier protein] reductase / trans-2-enoyl-CoA reductase: BRETT_000650.
13) Octanoyl-[acp] + Malonyl-[acyl-carrier protein] => 3-Oxodecanoyl-[acp]. Octanoyl-[acp] + Malonyl-[acyl-carrier protein] <=> 3-Oxodecanoyl-[acp] + CO2 + Acyl-carrier protein (R04960, EC 2.3.1.179, 2.3.1.86). Catalysed by fatty acid synthase subunit alpha, fungi type: FAS2; 3-oxoacyl-[acyl-carrier-protein] synthase II: BRETT_003965.
14) 3-Oxodecanoyl-[acp] <=> (3R)-3-Hydroxydecanoyl-[acyl-carrier protein]. (3R)-3-Hydroxydecanoyl-[acyl-carrier protein] + NADP+ <=> 3-Oxodecanoyl-[acp] + NADPH (R04534, EC 1.1.1.100, 2.3.1.86). Catalysed by 3-oxoacyl-[acyl-carrier protein] reductase: BRETT_000239; fatty acid synthase subunit alpha, fungi type: FAS2.
15) (3R)-3-Hydroxydecanoyl-[acyl-carrier protein] <=> trans-Dec-2-enoyl-[acp]. (3R)-3-Hydroxydecanoyl-[acyl-carrier protein] <=> trans-Dec-2-enoyl-[acp] + H2O (R04535, EC 2.3.1.86, 4.2.1.-). Catalysed by fatty acid synthase subunit beta, fungi type: FAS1_1, FAS1_2; 3-hydroxyacyl-thioester dehydratase, fungi type: BRETT_000083.
16) trans-Dec-2-enoyl-[acp] <=> Decanoyl-[acp]. Decanoyl-[acp] + NADP+ <=> trans-Dec-2-enoyl-[acp] + NADPH + H+ (R04962, EC 2.3.1.86, 1.3.1.-). Catalysed by fatty acid synthase subunit beta, fungi type: FAS1_1, FAS1_2; mitochondrial enoyl-[acyl-carrier protein] reductase / trans-2-enoyl-CoA reductase: BRETT_000650.
17) Decanoyl-[acp] + Malonyl-[acyl-carrier protein] => 3-Oxododecanoyl-[acp]. Decanoyl-[acp] + Malonyl-[acyl-carrier protein] <=> 3-Oxododecanoyl-[acp] + CO2 + Acyl-carrier protein (R04963, EC 2.3.1.179, 2.3.1.86). Catalysed by fatty acid synthase subunit alpha, fungi type: FAS2; 3-oxoacyl-[acyl-carrier-protein] synthase II: BRETT_003965.
18) 3-Oxododecanoyl-[acp] <=> (3R)-3-Hydroxydodecanoyl-[acyl-carrier protein]. (3R)-3-Hydroxydodecanoyl-[acyl-carrier protein] + NADP+ <=> 3-Oxododecanoyl-[acp] + NADPH + H+ (R04964, EC 1.1.1.100, 2.3.1.86). Catalysed by 3-oxoacyl-[acyl-carrier protein] reductase: BRETT_000239; fatty acid synthase subunit alpha, fungi type: FAS2.
19) (3R)-3-Hydroxydodecanoyl-[acyl-carrier protein] <=> trans-Dodec-2-enoyl-[acp]. (3R)-3-Hydroxydodecanoyl-[acyl-carrier protein] <=> trans-Dodec-2-enoyl-[acp] + H2O (R04965, EC 2.3.1.86, 4.2.1.-). Catalysed by fatty acid synthase subunit beta, fungi type: FAS1_1, FAS1_2; 3-hydroxyacyl-thioester dehydratase, fungi type: BRETT_000083.
20) trans-Dodec-2-enoyl-[acp] <=> Dodecanoyl-[acyl-carrier protein]. Dodecanoyl-[acyl-carrier protein] + NADP+ <=> trans-Dodec-2-enoyl-[acp] + NADPH + H+ (R04725, EC 2.3.1.86, 1.3.1.-). Catalysed by fatty acid synthase subunit beta, fungi type: FAS1_1, FAS1_2; mitochondrial enoyl-[acyl-carrier protein] reductase / trans-2-enoyl-CoA reductase: BRETT_000650.
21) Dodecanoyl-[acyl-carrier protein] + Malonyl-[acyl-carrier protein] => 3-Oxotetradecanoyl-[acp]. Dodecanoyl-[acyl-carrier protein] + Malonyl-[acyl-carrier protein] <=> 3-Oxotetradecanoyl-[acp] + CO2 + Acyl-carrier protein (R04726, EC 2.3.1.179, 2.3.1.86). Catalysed by fatty acid synthase subunit alpha, fungi type: FAS2; 3-oxoacyl-[acyl-carrier-protein] synthase II: BRETT_003965.
22) 3-Oxotetradecanoyl-[acp] <=> (3R)-3-Hydroxytetradecanoyl-[acyl-carrier protein]. (3R)-3-Hydroxytetradecanoyl-[acyl-carrier protein] + NADP+ <=> 3-Oxotetradecanoyl-[acp] + NADPH + H+ (R04566, EC 1.1.1.100, 2.3.1.86). Catalysed by 3-oxoacyl-[acyl-carrier protein] reductase: BRETT_000239; fatty acid synthase subunit alpha, fungi type: FAS2.
23) (3R)-3-Hydroxytetradecanoyl-[acyl-carrier protein] <=> trans-Tetradec-2-enoyl-[acp]. (3R)-3-Hydroxytetradecanoyl-[acyl-carrier protein] <=> trans-Tetradec-2-enoyl-[acp] + H2O (R04568, EC 2.3.1.86, 4.2.1.-). Catalysed by fatty acid synthase subunit beta, fungi type: FAS1_1, FAS1_2; 3-hydroxyacyl-thioester dehydratase, fungi type: BRETT_000083.
24) trans-Tetradec-2-enoyl-[acp] <=> Tetradecanoyl-[acp]. Tetradecanoyl-[acp] + NADP+ <=> trans-Tetradec-2-enoyl-[acp] + NADPH + H+ (R04967, EC 2.3.1.86, 1.3.1.-). Catalysed by fatty acid synthase subunit beta, fungi type: FAS1_1, FAS1_2; mitochondrial enoyl-[acyl-carrier protein] reductase / trans-2-enoyl-CoA reductase: BRETT_000650.
25) Tetradecanoyl-[acp] + Malonyl-[acyl-carrier protein] => 3-Oxohexadecanoyl-[acp]. Tetradecanoyl-[acp] + Malonyl-[acyl-carrier protein] <=> 3-Oxohexadecanoyl-[acp] + CO2 + Acyl-carrier protein (R04968, EC 2.3.1.179, 2.3.1.86). Catalysed by fatty acid synthase subunit alpha, fungi type: FAS2; 3-oxoacyl-[acyl-carrier-protein] synthase II: BRETT_003965.
26) 3-Oxohexadecanoyl-[acp] <=> (3R)-3-Hydroxypalmitoyl-[acyl-carrier protein]. (3R)-3-Hydroxypalmitoyl-[acyl-carrier protein] + NADP+ <=> 3-Oxohexadecanoyl-[acp] + NADPH + H+ (R04543, EC 1.1.1.100, 2.3.1.86). Catalysed by 3-oxoacyl-[acyl-carrier protein] reductase: BRETT_000239; fatty acid synthase subunit alpha, fungi type: FAS2.
27) (3R)-3-Hydroxypalmitoyl-[acyl-carrier protein] <=> trans-Hexadec-2-enoyl-[acp]. (3R)-3-Hydroxypalmitoyl-[acyl-carrier protein] <=> trans-Hexadec-2-enoyl-[acp] + H2O (R04544, EC 2.3.1.86, 4.2.1.-). Catalysed by fatty acid synthase subunit beta, fungi type: FAS1_1, FAS1_2; 3-hydroxyacyl-thioester dehydratase, fungi type: BRETT_000083.
28) trans-Hexadec-2-enoyl-[acp] <=> Hexadecanoyl-[acp]. Hexadecanoyl-[acp] + NADP+ <=> trans-Hexadec-2-enoyl-[acp] + NADPH + H+ (R04970, EC 2.3.1.86, 1.3.1.-). Catalysed by fatty acid synthase subunit beta, fungi type: FAS1_1, FAS1_2; mitochondrial enoyl-[acyl-carrier protein] reductase / trans-2-enoyl-CoA reductase: BRETT_000650.

Reaction sequence 2
1) Acetyl-CoA <=> Malonyl-CoA. ATP + Acetyl-CoA + HCO3- <=> ADP + Orthophosphate + Malonyl-CoA (R00742, EC 6.4.1.2). Catalysed by acetyl-CoA carboxylase / biotin carboxylase 1: ACC1 (BRETT_003012).
2) Malonyl-CoA => Malonyl-[acyl-carrier protein]. Malonyl-CoA + Acyl-carrier protein <=> CoA + Malonyl-[acyl-carrier protein] (R01626, EC 2.3.1.39, 2.3.1.86). Catalysed by [acyl-carrier-protein] S-malonyltransferase: BRETT_002792; fatty acid synthase subunit beta, fungi type: FAS1_1, FAS1_2.
3) From the substrate of step 1: Acetyl-CoA => Acetyl-[acyl-carrier protein]. Acetyl-CoA + Acyl-carrier protein <=> CoA + Acetyl-[acyl-carrier protein] (R01624, EC 2.3.1.86). Catalysed by fatty acid synthase subunit beta, fungi type: FAS1_1, FAS1_2.
4) Acetyl-[acyl-carrier protein] + Malonyl-[acyl-carrier protein] => Acetoacetyl-[acp]. Reaction R04355 (FAS2, BRETT_003965), as in step 1 of reaction sequence 1.

Further reactions
  Hexadecanoic acid => Palmitoyl-CoA. ATP + Hexadecanoic acid + CoA <=> AMP + Palmitoyl-CoA + Diphosphate (R01280, EC 6.2.1.3). Catalysed by long-chain-fatty-acid---CoA ligase: BRETT_004268.
  Acyl-[acyl-carrier protein] + Malonyl-[acyl-carrier protein] => 3-Oxoacyl-[acyl-carrier protein]. Acyl-[acyl-carrier protein] + Malonyl-[acyl-carrier protein] <=> 3-Oxoacyl-[acyl-carrier protein] + CO2 + Acyl-carrier protein (R02768, EC 2.3.1.179). Catalysed by 3-oxoacyl-[acyl-carrier-protein] synthase II: BRETT_003965.
  3-Oxoacyl-[acyl-carrier protein] <=> (3R)-3-Hydroxyacyl-[acyl-carrier protein]. (3R)-3-Hydroxyacyl-[acyl-carrier protein] + NADP+ <=> 3-Oxoacyl-[acyl-carrier protein] + NADPH + H+ (R02767, EC 1.1.1.100). Catalysed by 3-oxoacyl-[acyl-carrier protein] reductase: BRETT_000239.
  (3R)-3-Hydroxyacyl-[acyl-carrier protein] <=> trans-2,3-Dehydroacyl-[acyl-carrier protein]. (3R)-3-Hydroxyacyl-[acyl-carrier protein] <=> trans-2,3-Dehydroacyl-[acyl-carrier protein] + H2O (R10208, EC 4.2.1.-). Catalysed by 3-hydroxyacyl-thioester dehydratase, fungi type: BRETT_000083.
  trans-2,3-Dehydroacyl-[acyl-carrier protein] <=> Acyl-[acyl-carrier protein]. Acyl-[acyl-carrier protein] + NADP+ <=> trans-2,3-Dehydroacyl-[acyl-carrier protein] + NADPH + H+ (R01404, EC 1.3.1.-). Catalysed by fatty acid synthase subunit beta, fungi type: FAS1_1, FAS1_2; mitochondrial enoyl-[acyl-carrier protein] reductase / trans-2-enoyl-CoA reductase: BRETT_000650.
  Hexadecanoyl-[acp] + Malonyl-[acyl-carrier protein] => 3-Oxostearoyl-[acp]. Hexadecanoyl-[acp] + Malonyl-[acyl-carrier protein] <=> 3-Oxostearoyl-[acp] + Acyl-carrier protein + CO2 (R07762, EC 2.3.1.179). Catalysed by 3-oxoacyl-[acyl-carrier-protein] synthase II: BRETT_003965.
  3-Oxostearoyl-[acp] <=> (3R)-3-Hydroxyoctadecanoyl-[acyl-carrier protein]. 3-Oxostearoyl-[acp] + NADPH + H+ <=> (3R)-3-Hydroxyoctadecanoyl-[acyl-carrier protein] + NADP+ (R07763, EC 1.1.1.100). Catalysed by 3-oxoacyl-[acyl-carrier protein] reductase: BRETT_000239.
  Hexadecanoyl-[acp] => Palmitoyl-CoA. Hexadecanoyl-[acp] + CoA <=> Palmitoyl-CoA + Acyl-carrier protein (R10700, EC 2.3.1.86). Catalysed by fatty acid synthase subunit beta, fungi type: FAS1_1, FAS1_2.
  Long-chain fatty acid => Long-chain acyl-CoA. ATP + Long-chain fatty acid + CoA <=> AMP + Diphosphate + Long-chain acyl-CoA (R00390, EC 6.2.1.3). Catalysed by long-chain-fatty-acid---CoA ligase: BRETT_004268.
  Malonyl-CoA + Acetyl-CoA => Long-chain acyl-CoA. Acetyl-CoA + n Malonyl-CoA + 2n NADPH + 4n H+ <=> Long-chain acyl-CoA + n CoA + n CO2 + 2n NADP+ + n H2O (R05190, EC 2.3.1.86). Catalysed by fatty acid synthase subunit alpha, fungi type: FAS2; fatty acid synthase subunit beta, fungi type: FAS1_1, FAS1_2.

Other genes on the map
  BRETT_001957: uncharacterized protein [K03955]
  BRETT_003120: uncharacterized protein [K03955]

This pathway is Fatty acid biosynthesis - Brettanomyces bruxellensis.
KEGG pathway bbrx00061
Class: Metabolism > Lipid metabolism

Modules complete in this genome
  beta-Oxidation, acyl-CoA synthesis (M00086)
  Fatty acid biosynthesis, initiation (M00082)
  Fatty acid biosynthesis, elongation (M00083)
  Fatty acid biosynthesis in mitochondria, fungi (M00874)
